KBase model GCF_000499765.1: Folate biosynthesis
Organism: Methanobacterium sp. MB1
10 reactions and 2 genes.
The model file names no subsystems; reactions are grouped by the subsystem or pathway that their identifiers have in BiGG, VMH, KEGG or MetaCyc, so a group may be only a fragment of its pathway.

1. chorismate:L-glutamine aminotransferase (rxn01257_c0), EC 2.6.1.85
   L-Glutamine + Chorismate ⇌ L-Glutamate + ADC  (cytosol)
   Genes: MBMB1_RS01330

2. 7,8-dihydropteroate:L-glutamate ligase (ADP-forming) (rxn01603_c0), EC 6.3.2.12, 6.3.2.17
   ATP + L-Glutamate + Dihydropteroate → ADP + Phosphate + H+ + Dihydrofolate  (cytosol)

3. 4-amino-4-deoxychorismate pyruvate-lyase (rxn03841_c0), EC 4.1.3.38
   ADC → Pyruvate + H+ + ABEE  (cytosol)

4. 2-amino-4-hydroxy-6-hydroxymethyl-7,8-dihydropteridine:4-aminobenzoate 2-amino-4-hydroxydihydropteridine-6-methenyltransferase (rxn02200_c0), EC 2.5.1.15
   ABEE + 6-hydroxymethyl dihydropterin → H2O + Dihydropteroate  (cytosol)

5. GTP 8,9-hydrolase (rxn00302_c0), EC 3.5.4.16
   H2O + GTP → Formamidopyrimidine nucleoside triphosphate  (cytosol)
   Genes: MBMB1_RS08365

6. formamidopyrimidine nucleoside triphosphate amidohydrolase (rxn03419_c0), EC 3.5.4.16
   H2O + Formamidopyrimidine nucleoside triphosphate ⇌ Formate + H+ + 2,5-Diaminopyrimidine nucleoside triphosphate  (cytosol)
   Genes: MBMB1_RS08365

7. 2,5-Diaminopyrimidine nucleoside triphosphate mutase (rxn03421_c0), EC 3.5.4.16
   2,5-Diaminopyrimidine nucleoside triphosphate ⇌ 2,5-Diamino-6-(5'-triphosphoryl-3',4'-trihydroxy-2'-oxopentyl)- amino-4-oxopyrimidine  (cytosol)
   Genes: MBMB1_RS08365

8. 2-Amino-4-hydroxy-6-(erythro-1,2,3-trihydroxypropyl) dihydropteridine triphosphate hydrolase (rxn03174_c0), EC 3.5.4.16
   2,5-Diamino-6-(5'-triphosphoryl-3',4'-trihydroxy-2'-oxopentyl)- amino-4-oxopyrimidine → H2O + 7,8-Dihydroneopterin 3'-triphosphate  (cytosol)
   Genes: MBMB1_RS08365

9. 2-Amino-4-hydroxy-6-(erythro-1,2,3-trihydroxypropyl) dihydropteridine triphosphate phosphohydrolase (alkaline optimum) (rxn03167_c0), EC 3.1.3.1
   3 H2O + 7,8-Dihydroneopterin 3'-triphosphate → 3 Phosphate + 3 H+ + Dihydroneopterin  (cytosol)

10. 2-amino-4-hydroxy-6-(D-erythro-1,2,3-trihydroxypropyl)-7,8-dihydropteridine glycolaldehyde-lyase (rxn02504_c0), EC 4.1.2.25
   Dihydroneopterin → Glycolaldehyde + 6-hydroxymethyl dihydropterin  (cytosol)

Genes: MBMB1_RS08365, MBMB1_RS01330